One subsystem of 9749 (GEMsforTrophicLevels), a genome-scale metabolic model of Delphinapterus leucas: 38 reactions and 12 genes.

1. Medium-Chain Acyl Coenzyme A Dehydrogenase, EC 1.3.8.7, 1.3.8.8, 1.3.8.9, 1.3.99.-
   FAD + heneicosanoyl-CoA -> (2E)-heneicosenoyl-CoA + FADH2  (mitochondria)
   Genes: ACAD9 or ACADL or ACADVL or ACADM

2. Enoyl Coenzyme A Hydratase, EC 4.2.1.17
   (2E)-heneicosenoyl-CoA + H2O -> 3-hydroxyheneicosanoyl-CoA  (mitochondria)
   Genes: HADHA and ECHS1 and EHHADH

3. 3-Hydroxyacyl Coenzyme A Dehydrogenase, EC 1.1.1.35, 1.1.1.211
   3-hydroxyheneicosanoyl-CoA + NAD+ -> 3-oxoheneicosanoyl-CoA + H+ + NADH  (mitochondria)
   Genes: HADHA and HSD17B10 and HADH

4. Acetyl Coenzyme A C-Acyltransferase, EC 2.3.1.16, 1.1.1.211
   3-oxoheneicosanoyl-CoA + CoA -> acetyl-CoA + nonadecanoyl-CoA  (mitochondria)
   Genes: HADHB and HADHA and ACAA2

5. Medium-Chain Acyl Coenzyme A Dehydrogenase, EC 1.3.8.7, 1.3.8.8, 1.3.8.9, 1.3.99.-
   FAD + nonadecanoyl-CoA -> (2E)-nonadecenoyl-CoA + FADH2  (mitochondria)
   Genes: ACAD9 or ACADL or ACADVL or ACADM

6. Enoyl Coenzyme A Hydratase, EC 4.2.1.17
   (2E)-nonadecenoyl-CoA + H2O -> 3-hydroxynonadecanoyl-CoA  (mitochondria)
   Genes: HADHA and ECHS1 and EHHADH

7. 3-Hydroxyacyl Coenzyme A Dehydrogenase, EC 1.1.1.35, 1.1.1.211
   3-hydroxynonadecanoyl-CoA + NAD+ -> 3-oxononadecanoyl-CoA + H+ + NADH  (mitochondria)
   Genes: HADHA and HSD17B10 and HADH

8. Acetyl Coenzyme A C-Acyltransferase, EC 2.3.1.16, 1.1.1.211
   3-oxononadecanoyl-CoA + CoA -> acetyl-CoA + heptadecanoyl-CoA  (mitochondria)
   Genes: HADHB and HADHA and ACAA2

9. Medium-Chain Acyl Coenzyme A Dehydrogenase, EC 1.3.8.7, 1.3.8.8, 1.3.8.9, 1.3.99.-
   FAD + heptadecanoyl-CoA -> (2E)-heptadecenoyl-CoA + FADH2  (mitochondria)
   Genes: ACAD9 or ACADL or ACADVL or ACADM

10. Enoyl Coenzyme A Hydratase, EC 4.2.1.17
   (2E)-heptadecenoyl-CoA + H2O -> 3-hydroxyheptadecanoyl-CoA  (mitochondria)
   Genes: HADHA and ECHS1 and EHHADH

11. 3-Hydroxyacyl Coenzyme A Dehydrogenase, EC 1.1.1.35, 1.1.1.211
   3-hydroxyheptadecanoyl-CoA + NAD+ -> 3-oxoheptadecanoyl-CoA + H+ + NADH  (mitochondria)
   Genes: HADHA and HSD17B10 and HADH

12. Acetyl Coenzyme A C-Acyltransferase, EC 2.3.1.16, 1.1.1.211
   3-oxoheptadecanoyl-CoA + CoA -> acetyl-CoA + pentadecanoyl-CoA  (mitochondria)
   Genes: HADHB and HADHA and ACAA2

13. Medium-Chain Acyl Coenzyme A Dehydrogenase, EC 1.3.8.7, 1.3.8.8, 1.3.8.9, 1.3.99.-
   FAD + pentadecanoyl-CoA -> (2E)-pentadecenoyl-CoA + FADH2  (mitochondria)
   Genes: ACAD9 or ACADL or ACADVL or ACADM

14. Enoyl Coenzyme A Hydratase, EC 4.2.1.17
   (2E)-pentadecenoyl-CoA + H2O -> 3-hydroxypentadecanoyl-CoA  (mitochondria)
   Genes: HADHA and ECHS1 and EHHADH

15. 3-Hydroxyacyl Coenzyme A Dehydrogenase, EC 1.1.1.35, 1.1.1.211
   3-hydroxypentadecanoyl-CoA + NAD+ -> 3-oxopentadecanoyl-CoA + H+ + NADH  (mitochondria)
   Genes: HADHA and HSD17B10 and HADH

16. Acetyl Coenzyme A C-Acyltransferase, EC 2.3.1.16, 1.1.1.211
   3-oxopentadecanoyl-CoA + CoA -> acetyl-CoA + tridecanoyl-CoA  (mitochondria)
   Genes: HADHB and HADHA and ACAA2

17. Medium-Chain Acyl Coenzyme A Dehydrogenase, EC 1.3.8.7, 1.3.8.8, 1.3.8.9, 1.3.99.-
   FAD + tridecanoyl-CoA -> (2E)-tridecenoyl-CoA + FADH2  (mitochondria)
   Genes: ACAD9 or ACADL or ACADVL or ACADM

18. Enoyl Coenzyme A Hydratase, EC 4.2.1.17
   (2E)-tridecenoyl-CoA + H2O -> 3-hydroxytridecanoyl-CoA  (mitochondria)
   Genes: HADHA and ECHS1 and EHHADH

19. 3-Hydroxyacyl Coenzyme A Dehydrogenase, EC 1.1.1.35, 1.1.1.211
   3-hydroxytridecanoyl-CoA + NAD+ -> 3-oxotridecanoyl-CoA + H+ + NADH  (mitochondria)
   Genes: HADHA and HSD17B10 and HADH

20. Acetyl Coenzyme A C-Acyltransferase, EC 2.3.1.16, 1.1.1.211
   3-oxotridecanoyl-CoA + CoA -> acetyl-CoA + undecanoyl-CoA  (mitochondria)
   Genes: HADHB and HADHA and ACAA2

21. Medium-Chain Acyl Coenzyme A Dehydrogenase, EC 1.3.8.7, 1.3.99.-
   FAD + undecanoyl-CoA -> (2E)-undecenoyl-CoA + FADH2  (mitochondria)
   Genes: ACAD9 or ACADM

22. Enoyl Coenzyme A Hydratase, EC 4.2.1.17
   (2E)-undecenoyl-CoA + H2O -> 3-hydroxyundecanoyl-CoA  (mitochondria)
   Genes: HADHA and ECHS1 and EHHADH

23. 3-Hydroxyacyl Coenzyme A Dehydrogenase, EC 1.1.1.35, 1.1.1.211
   3-hydroxyundecanoyl-CoA + NAD+ -> 3-oxoundecanoyl-CoA + H+ + NADH  (mitochondria)
   Genes: HADHA and HSD17B10 and HADH

24. Acetyl Coenzyme A C-Acyltransferase, EC 2.3.1.16, 1.1.1.211
   3-oxoundecanoyl-CoA + CoA -> acetyl-CoA + nonanoyl-CoA  (mitochondria)
   Genes: HADHB and HADHA and ACAA2

25. Medium-Chain Acyl Coenzyme A Dehydrogenase, EC 1.3.8.7, 1.3.99.-
   FAD + nonanoyl-CoA -> (2E)-nonenoyl-CoA + FADH2  (mitochondria)
   Genes: ACAD9 or ACADM

26. Enoyl Coenzyme A Hydratase, EC 4.2.1.17
   (2E)-nonenoyl-CoA + H2O -> 3-hydroxynonanoyl-CoA  (mitochondria)
   Genes: HADHA and ECHS1 and EHHADH

27. 3-Hydroxyacyl Coenzyme A Dehydrogenase, EC 1.1.1.35, 1.1.1.211
   3-hydroxynonanoyl-CoA + NAD+ -> 3-oxononanoyl-CoA + H+ + NADH  (mitochondria)
   Genes: HADHA and HSD17B10 and HADH

28. Acetyl Coenzyme A C-Acyltransferase, EC 2.3.1.16, 1.1.1.211
   3-oxononanoyl-CoA + CoA -> acetyl-CoA + heptanoyl-CoA  (mitochondria)
   Genes: HADHB and HADHA and ACAA2

29. Medium-Chain Acyl Coenzyme A Dehydrogenase, EC 1.3.8.7, 1.3.99.-
   FAD + heptanoyl-CoA -> (2E)-heptenoyl-CoA + FADH2  (mitochondria)
   Genes: ACAD9 or ACADM

30. Enoyl Coenzyme A Hydratase, EC 4.2.1.17
   (2E)-heptenoyl-CoA + H2O -> 3-hydroxyheptanoyl-CoA  (mitochondria)
   Genes: HADHA and ECHS1 and EHHADH

31. 3-Hydroxyacyl Coenzyme A Dehydrogenase, EC 1.1.1.35, 1.1.1.211
   3-hydroxyheptanoyl-CoA + NAD+ -> 3-oxoheptanoyl-CoA + H+ + NADH  (mitochondria)
   Genes: HADHA and HSD17B10 and HADH

32. Acetyl Coenzyme A C-Acyltransferase, EC 2.3.1.16, 1.1.1.211
   3-oxoheptanoyl-CoA + CoA -> acetyl-CoA + pentanoyl-CoA  (mitochondria)
   Genes: HADHB and HADHA and ACAA2

33. 2-Methyl-Branched-Chain-Enoyl Coenzyme A Reductase, EC 1.3.8.5
   FAD + pentanoyl-CoA -> (2E)-pentenoyl-CoA + FADH2  (mitochondria)
   Genes: ACADSB

34. Enoyl Coenzyme A Hydratase, EC 4.2.1.17
   (2E)-pentenoyl-CoA + H2O -> 3-hydroxypentanoyl-CoA  (mitochondria)
   Genes: HADHA and ECHS1 and EHHADH

35. 3-Hydroxyacyl Coenzyme A Dehydrogenase, EC 1.1.1.35, 1.1.1.211
   3-hydroxypentanoyl-CoA + NAD+ -> 3-oxopentanoyl-CoA + H+ + NADH  (mitochondria)
   Genes: HADHA and HSD17B10 and HADH

36. Acetyl Coenzyme A C-Acyltransferase, EC 2.3.1.16, 1.1.1.211
   3-oxopentanoyl-CoA + CoA -> acetyl-CoA + propanoyl-CoA  (mitochondria)
   Genes: HADHB and HADHA and ACAA2

37. HMR 3396
   (10Z)-heptadecenoyl-CoA + 7 CoA + 6 FAD + 7 H2O + 7 NAD+ -> 7 acetyl-CoA + 6 FADH2 + 7 H+ + 7 NADH + propanoyl-CoA  (mitochondria)

38. HMR 3397
   9-heptadecenoyl-CoA + 7 CoA + 6 FAD + 7 H2O + 7 NAD+ -> 7 acetyl-CoA + 6 FADH2 + 7 H+ + 7 NADH + propanoyl-CoA  (mitochondria)

Subsystem: Beta oxidation of odd-chain fatty acids (mitochondrial)